# alpha-Linolenic acid metabolism - Montipora foliosa
KEGG pathway mfoo00592
Organism: Montipora foliosa (Eukaryotes > Animals > other Eumetazoa > Cnidarians)
Projected from a reference pathway through KEGG orthologs, so not all of it need apply to this organism.
Only part of this genome's gene assignments is listed here.
Class: Metabolism > Lipid metabolism

## Reactions
- OPC8-CoA => trans-2-Enoyl-OPC8-CoA. OPC8-CoA + FAD <=> trans-2-Enoyl-OPC8-CoA + FADH2 (R07888, EC 1.3.3.6). Catalysed by acyl-CoA oxidase: 137976452, 137992685.
- OPC6-CoA => trans-2-Enoyl-OPC6-CoA. OPC6-CoA + FAD <=> trans-2-Enoyl-OPC6-CoA + FADH2 (R07892, EC 1.3.3.6). Catalysed by acyl-CoA oxidase: 137976452, 137992685.
- OPC4-CoA => trans-2-Enoyl-OPC4-CoA. OPC4-CoA + FAD <=> trans-2-Enoyl-OPC4-CoA + FADH2 (R07896, EC 1.3.3.6). Catalysed by acyl-CoA oxidase: 137976452, 137992685.
- Phosphatidylcholine => (9Z,12Z,15Z)-Octadecatrienoic acid. Phosphatidylcholine + H2O <=> 1-Acyl-sn-glycero-3-phosphocholine + (9Z,12Z,15Z)-Octadecatrienoic acid (R07859, EC 3.1.1.4). Catalysed by secretory phospholipase A2: 137983496, 138006295, 138006296, 138006297; phospholipase B1, membrane-associated: 137979341; cytosolic phospholipase A2: 137971195.
